Organism: Sorghum bicolor
Source: SorghumCyc 1.0.1 (computationally predicted pathway/genome database)

Steps:
1. 5-phosphoribosyl 1-pyrophosphate + uracil => diphosphate + UMP (EC 2.4.2.9)
   enzyme: uracil phosphoribosyltransferase, encoded by Sb08g023067.1 (SB08G023067.1), Sb07g026320.1 (SB07G026320.1), Sb04g000210.3 (SB04G000210.3), Sb04g000210.2 (SB04G000210.2), Sb04g000210.1 (SB04G000210.1), Sb02g029240.1 (SB02G029240.1)
   enzyme: uracil phosphoribosyltransferase, putative, expressed, encoded by Sb09g022320.1 (SB09G022320.1), Sb07g028510.1 (SB07G028510.1), Sb07g028510.2 (SB07G028510.2)
2. UMP + ADP => uridine + ATP (EC 2.7.1.48)
   enzyme: carbamoyl-phosphate synthase small chain, putative, expressed, encoded by Sb03g011000.1 (SB03G011000.1), Sb04g030380.1 (SB04G030380.1), Sb04g030390.1 (SB04G030390.1)
   enzyme: ATP-binding cassette sub-family B member 10, mitochondrial precursor, putative, expressed, encoded by Sb03g011860.1 (SB03G011860.1), Sb03g023740.1 (SB03G023740.1), Sb03g028340.1 (SB03G028340.1), Sb03g031990.1 (SB03G031990.1), Sb03g032000.1 (SB03G032000.1), Sb03g032030.1 (SB03G032030.1), Sb03g033290.1 (SB03G033290.1), Sb03g037570.1 (SB03G037570.1), Sb03g038870.1 (SB03G038870.1), Sb03g043470.1 (SB03G043470.1), Sb03g043470.2 (SB03G043470.2), Sb03g043700.1 (SB03G043700.1), Sb03g047490.1 (SB03G047490.1), Sb02g003500.1 (SB02G003500.1), Sb02g009790.1 (SB02G009790.1), Sb02g011160.1 (SB02G011160.1), Sb02g011160.2 (SB02G011160.2), Sb02g019540.1 (SB02G019540.1), Sb02g034640.1 (SB02G034640.1), Sb02g034640.2 (SB02G034640.2), Sb02g036730.1 (SB02G036730.1), Sb02g039460.1 (SB02G039460.1), Sb02g040850.1 (SB02G040850.1), Sb01g004150.1 (SB01G004150.1), Sb01g005750.1 (SB01G005750.1), Sb01g005780.1 (SB01G005780.1), Sb01g007710.1 (SB01G007710.1), Sb01g011630.1 (SB01G011630.1), Sb01g017320.1 (SB01G017320.1), Sb10g001630.1 (SB10G001630.1), Sb10g001640.1 (SB10G001640.1), Sb10g030040.1 (SB10G030040.1), Sb09g002940.1 (SB09G002940.1), Sb09g022960.1 (SB09G022960.1), Sb09g024100.1 (SB09G024100.1), Sb09g027320.1 (SB09G027320.1), Sb09g027330.1 (SB09G027330.1), Sb09g029950.1 (SB09G029950.1), Sb08g001380.1 (SB08G001380.1), Sb08g004510.1 (SB08G004510.1), Sb08g007660.1 (SB08G007660.1), Sb08g014910.1 (SB08G014910.1), Sb01g030450.1 (SB01G030450.1), Sb07g003510.1 (SB07G003510.1), Sb07g003520.1 (SB07G003520.1), Sb07g023730.1 (SB07G023730.1), Sb07g025560.1 (SB07G025560.1), Sb01g048570.1 (SB01G048570.1), Sb06g018860.1 (SB06G018860.1), Sb06g020350.1 (SB06G020350.1), Sb06g022690.1 (SB06G022690.1), Sb06g025220.1 (SB06G025220.1), Sb06g026530.1 (SB06G026530.1), Sb06g030350.1 (SB06G030350.1), Sb05g002110.1 (SB05G002110.1), Sb05g004610.1 (SB05G004610.1), Sb01g034520.1 (SB01G034520.1), Sb04g002220.1 (SB04G002220.1), Sb04g002220.2 (SB04G002220.2), Sb04g006087.1 (SB04G006087.1), Sb04g006090.1 (SB04G006090.1), Sb04g006100.1 (SB04G006100.1), Sb04g008045.1 (SB04G008045.1), Sb04g022480.1 (SB04G022480.1), Sb04g026490.1 (SB04G026490.1), Sb04g031170.1 (SB04G031170.1), Sb04g031570.1 (SB04G031570.1), Sb04g036570.1 (SB04G036570.1), Sb04g038450.1 (SB04G038450.1), Sb01g039110.1 (SB01G039110.1)
   enzyme: dephospho-CoA kinase, putative, expressed, encoded by Sb03g014440.1 (SB03G014440.1), Sb07g021590.1 (SB07G021590.1)
   enzyme: cell division protein ftsY, putative, expressed, encoded by Sb03g046390.1 (SB03G046390.1)
   enzyme: expressed protein, encoded by Sb02g012650.1 (SB02G012650.1), Sb06g005690.1 (SB06G005690.1), Sb06g005700.1 (SB06G005700.1), Sb04g037420.1 (SB04G037420.1), Sb04g037420.2 (SB04G037420.2)
   enzyme: uridine/cytidine kinase-like 1, putative, expressed, encoded by Sb02g029240.1 (SB02G029240.1), Sb08g023067.1 (SB08G023067.1), Sb07g026320.1 (SB07G026320.1), Sb04g000210.1 (SB04G000210.1), Sb04g000210.2 (SB04G000210.2), Sb04g000210.3 (SB04G000210.3)
   enzyme: plant disease resistant protein, putative, encoded by Sb02g033340.1 (SB02G033340.1)
   enzyme: ABC-2 type transporter family protein, expressed, encoded by Sb01g046620.1 (SB01G046620.1), Sb10g023730.1 (SB10G023730.1), Sb10g023740.1 (SB10G023740.1), Sb10g023750.1 (SB10G023750.1), Sb07g004390.1 (SB07G004390.1), Sb05g004940.1 (SB05G004940.1)
   enzyme: ATPase, coupled to transmembrane movement of substances, putative, expressed, encoded by Sb01g020835.1 (SB01G020835.1), Sb10g020390.1 (SB10G020390.1), Sb06g002300.1 (SB06G002300.1), Sb04g037470.1 (SB04G037470.1)
   enzyme: UMP-CMP kinase family protein, expressed, encoded by Sb10g000910.1 (SB10G000910.1), Sb07g028830.1 (SB07G028830.1), Sb04g034900.1 (SB04G034900.1)
   enzyme: protein Kinase C630.09c, putative, expressed, encoded by Sb09g000560.1 (SB09G000560.1)
   enzyme: ATP binding protein, putative, expressed, encoded by Sb08g020570.1 (SB08G020570.1)
   enzyme: adenylate kinase, putative, expressed, encoded by Sb06g000495.1 (SB06G000495.1)
   enzyme: phosphoribulokinase, chloroplast precursor, putative, expressed, encoded by Sb06g027270.1 (SB06G027270.1), Sb04g030950.1 (SB04G030950.1), Sb04g030950.2 (SB04G030950.2)
   enzyme: NBS-LRR disease resistance protein, putative, expressed, encoded by Sb05g008160.1 (SB05G008160.1)
   enzyme: ATP-dependent transporter ycf16, putative, expressed, encoded by Sb01g036300.1 (SB01G036300.1), Sb01g036300.2 (SB01G036300.2)
3. ammonia + uridine => H2O + cytidine (EC 3.5.4.5)
   enzyme: cytidine deaminase, putative, encoded by Sb0011s015110.1 (SB0011S015110.1), Sb08g014967.1 (SB08G014967.1), Sb03g032720.1 (SB03G032720.1)
4. cytidine + ATP => CMP + ADP (EC 2.7.1.-)
   no enzyme is linked to this step in the database
5. ATP + CMP => ADP + CDP (EC 2.7.4.14)
   no enzyme is linked to this step in the database
6. phosphate + guanosine => ribose-1-phosphate + guanine (EC 2.4.2.15)
   no enzyme is linked to this step in the database
7. 5-phosphoribosyl 1-pyrophosphate + guanine => diphosphate + GMP (EC 2.4.2.8)
   enzyme: bifunctional protein tilS/hprT, putative, expressed, encoded by Sb09g005630.1 (SB09G005630.1)
8. GMP + ATP => GDP + ADP (EC 2.7.4.8)
   enzyme: guanylate kinase, encoded by Sb08g016650.2 (SB08G016650.2), Sb08g016650.1 (SB08G016650.1), Sb01g036920.2 (SB01G036920.2), Sb01g036920.1 (SB01G036920.1)
9. deoxyribose-1-phosphate + thymine => phosphate + thymidine (EC 2.4.2.4)
   no enzyme is linked to this step in the database
10. thymidine + ATP => dTMP + ADP (EC 2.7.1.21)
   enzyme: thymidine kinase, putative, expressed, encoded by Sb01g031430.1 (SB01G031430.1)
11. dTMP + 7,8-dihydrofolate => 5,10-methylene-THF + dUMP (EC 2.1.1.45)
   enzyme: bifunctional dihydrofolate reductase-thymidylate synthase, putative, expressed, encoded by Sb05g016730.1 (SB05G016730.1)
12. ATP + dTMP => ADP + dTDP (EC 2.7.4.9)
   enzyme: thymidylate kinase, putative, expressed, encoded by Sb02g040820.1 (SB02G040820.1)
   enzyme: thymidylate kinase, encoded by Sb10g000910.1 (SB10G000910.1), Sb08g016650.2 (SB08G016650.2), Sb08g016650.1 (SB08G016650.1), Sb07g028830.1 (SB07G028830.1), Sb07g017810.2 (SB07G017810.2), Sb07g017810.1 (SB07G017810.1), Sb07g000980.1 (SB07G000980.1), Sb06g000495.1 (SB06G000495.1), Sb04g034900.1 (SB04G034900.1), Sb01g036920.2 (SB01G036920.2), Sb01g036920.1 (SB01G036920.1)
   enzyme: expressed protein, encoded by Sb09g002227.1 (SB09G002227.1)
   follows step 10
13. adenosine + phosphate => ribose-1-phosphate + adenine (EC 2.4.2.-)
   no enzyme is linked to this step in the database
14. 5-phosphoribosyl 1-pyrophosphate + adenine => AMP + diphosphate (EC 2.4.2.7)
   enzyme: adenine phosphoribosyltransferase, encoded by Sb09g022320.1 (SB09G022320.1), Sb07g028510.2 (SB07G028510.2), Sb07g028510.1 (SB07G028510.1)
   enzyme: adenine phosphoribosyltransferase 1, putative, expressed, encoded by Sb08g019790.1 (SB08G019790.1), Sb06g021810.1 (SB06G021810.1), Sb04g025930.1 (SB04G025930.1)
15. AMP + ATP => 2 ADP (EC 2.7.4.3)
   enzyme: adenylate kinase B, putative, expressed, encoded by Sb03g029120.1 (SB03G029120.1), Sb01g048360.1 (SB01G048360.1), Sb08g008360.1 (SB08G008360.1), Sb08g008400.1 (SB08G008400.1), Sb06g032430.1 (SB06G032430.1), Sb06g032430.2 (SB06G032430.2), Sb06g032430.3 (SB06G032430.3)
   enzyme: adenylate kinase, encoded by Sb10g000910.1 (SB10G000910.1), Sb07g028830.1 (SB07G028830.1), Sb07g017810.2 (SB07G017810.2), Sb07g017810.1 (SB07G017810.1), Sb07g001990.1 (SB07G001990.1), Sb07g000980.1 (SB07G000980.1), Sb06g000495.1 (SB06G000495.1), Sb04g034900.1 (SB04G034900.1)
16. ATP + UMP => ADP + UDP (EC 2.7.4.-)
   enzyme: uridylate kinase, encoded by Sb10g000910.1 (SB10G000910.1), Sb07g028830.1 (SB07G028830.1), Sb06g015280.1 (SB06G015280.1), Sb06g000495.1 (SB06G000495.1), Sb04g034900.1 (SB04G034900.1), Sb03g046940.1 (SB03G046940.1)
   follows step 1
17. ATP + D-ribose-5-phosphate => 5-phosphoribosyl 1-pyrophosphate + AMP (EC 2.7.6.1)
   enzyme: ribose-phosphate pyrophosphokinase 3, putative, expressed, encoded by Sb03g033270.1 (SB03G033270.1), Sb04g029970.1 (SB04G029970.1)
   enzyme: ribose-phosphate pyrophosphokinase 1, putative, expressed, encoded by Sb10g024310.1 (SB10G024310.1), Sb04g002280.1 (SB04G002280.1), Sb01g050690.1 (SB01G050690.1)

Genes (146): Sb08g023067.1, Sb07g026320.1, Sb04g000210.3, Sb04g000210.2, Sb04g000210.1, Sb02g029240.1, Sb09g022320.1, Sb07g028510.1, Sb07g028510.2, Sb03g011000.1, Sb03g011860.1, Sb03g014440.1, Sb03g023740.1, Sb03g028340.1, Sb03g031990.1, Sb03g032000.1, Sb03g032030.1, Sb03g033290.1, Sb03g037570.1, Sb03g038870.1, Sb03g043470.1, Sb03g043470.2, Sb03g043700.1, Sb03g046390.1, Sb03g047490.1, Sb02g003500.1, Sb02g009790.1, Sb02g011160.1, Sb02g011160.2, Sb02g012650.1, Sb02g019540.1, Sb02g033340.1, Sb02g034640.1, Sb02g034640.2, Sb02g036730.1, Sb02g039460.1, Sb02g040850.1, Sb01g046620.1, Sb01g004150.1, Sb01g005750.1, Sb01g005780.1, Sb01g007710.1, Sb01g011630.1, Sb01g017320.1, Sb01g020835.1, Sb10g000910.1, Sb10g001630.1, Sb10g001640.1, Sb10g020390.1, Sb10g023730.1, Sb10g023740.1, Sb10g023750.1, Sb10g030040.1, Sb09g000560.1, Sb09g002940.1, Sb09g022960.1, Sb09g024100.1, Sb09g027320.1, Sb09g027330.1, Sb09g029950.1, Sb08g001380.1, Sb08g004510.1, Sb08g007660.1, Sb08g014910.1, Sb01g030450.1, Sb08g020570.1, Sb07g003510.1, Sb07g003520.1, Sb07g004390.1, Sb07g021590.1, Sb07g023730.1, Sb07g025560.1, Sb07g028830.1, Sb06g000495.1, Sb01g048570.1, Sb06g002300.1, Sb06g005690.1, Sb06g005700.1, Sb06g018860.1, Sb06g020350.1, Sb06g022690.1, Sb06g025220.1, Sb06g026530.1, Sb06g027270.1, Sb06g030350.1, Sb05g002110.1, Sb05g004610.1, Sb05g004940.1, Sb01g034520.1, Sb05g008160.1, Sb04g002220.1, Sb04g002220.2, Sb01g036300.1, Sb01g036300.2, Sb04g006087.1, Sb04g006090.1, Sb04g006100.1, Sb04g008045.1, Sb04g022480.1, Sb04g026490.1, Sb04g030380.1, Sb04g030390.1, Sb04g030950.1, Sb04g030950.2, Sb04g031170.1, Sb04g031570.1, Sb04g034900.1, Sb04g036570.1, Sb04g037420.1, Sb04g037420.2, Sb04g037470.1, Sb04g038450.1, Sb01g039110.1, Sb0011s015110.1, Sb08g014967.1, Sb03g032720.1, Sb09g005630.1, Sb08g016650.2, Sb08g016650.1, Sb01g036920.2, Sb01g036920.1, Sb01g031430.1, Sb05g016730.1, Sb02g040820.1, Sb07g017810.2, Sb07g017810.1, Sb07g000980.1, Sb09g002227.1, Sb08g019790.1, Sb06g021810.1, Sb04g025930.1, Sb03g029120.1, Sb07g001990.1, Sb01g048360.1, Sb08g008360.1, Sb08g008400.1, Sb06g032430.1, Sb06g032430.2, Sb06g032430.3, Sb06g015280.1, Sb03g046940.1, Sb03g033270.1, Sb10g024310.1, Sb04g002280.1, Sb04g029970.1, Sb01g050690.1

The pathway described above is: salvage pathways of purine and pyrimidine nucleotides

Identifier: P1-PWY
Synonyms: purine and pyrimidine metabolism
Pathway class: Pyrimidine Nucleotide Biosynthesis; Purine Nucleotide Biosynthesis
Expected taxonomic range: Bacteria
Evidence: computational
